Oxidative phosphorylation in Corynebacterium yudongzhengii

Class: Energy metabolism. Proteins placed by automatic annotation (unreviewed entries).

Member: cytochrome-c oxidase (EC 7.1.1.9). Genes: ctaD (DF222_01750, A0A2U1T929)
  4 Fe(II)-[cytochrome c] + O2 + 8 H(+)(in) = 4 Fe(III)-[cytochrome c] + 2 H2O + 4 H(+)(out) [RHEA:11436]
